Protein ubiquitination in Casuarius casuarius

Class: Protein modification. Proteins placed by automatic annotation (unreviewed entries).

Member: small monomeric GTPase (EC 3.6.5.2). Genes: Rab40c (CASCAS_R01161, A0A7K8NLC3)
  GTP + H2O = GDP + phosphate + H(+) [RHEA:19669]
Member: non-specific serine/threonine protein kinase (EC 2.7.11.1). Genes: Dcaf1 (CASCAS_R04196, A0A7K8NP75)
  L-threonyl-[protein] + ATP = O-phospho-L-threonyl-[protein] + ADP + H(+) [RHEA:46608]
  L-seryl-[protein] + ATP = O-phospho-L-seryl-[protein] + ADP + H(+) [RHEA:17989]
Other members. Genes: Asb5 (CASCAS_R00294, A0A7K8MV93), Sh3rf1 (CASCAS_R00288, A0A7K8MVB2), Hectd1 (CASCAS_R00708, A0A7K8MVR6), Traf6 (CASCAS_R10270, A0A7K8MW04), Asb18 (CASCAS_R06235, A0A7K8MX88), Asb9 (CASCAS_R12074, A0A7K8MY11), Cblb (CASCAS_R11878, A0A7K8MY39), Asb11 (CASCAS_R12088, A0A7K8MY95), Mkrn1_0 (CASCAS_R00403, A0A7K8MYJ4), Asb6 (CASCAS_R06131, A0A7K8MZ33), Anapc2 (CASCAS_R07439, A0A7K8MZ67), Nedd4 (CASCAS_R00090, A0A7K8MZC1), Ubac1 (CASCAS_R07393, A0A7K8MZW2), Ubr3 (CASCAS_R10343, A0A7K8MZW5), March4 (CASCAS_R07550, A0A7K8N045), Siah3 (CASCAS_R02204, A0A7K8N157), Socs1_0 (CASCAS_R04945, A0A7K8N1A2), Spsb3 (CASCAS_R01880, A0A7K8N1E3), Cul5 (CASCAS_R09197, A0A7K8N1J6), Ubr1 (CASCAS_R04759, A0A7K8N1K8), Cul3 (CASCAS_R13239, A0A7K8N210), Spsb4 (CASCAS_R13268, A0A7K8N231), Trip12 (CASCAS_R13237, A0A7K8N2C2), Ubr2 (CASCAS_R06553, A0A7K8N2X3), Mib1 (CASCAS_R11850, A0A7K8N3A3), Anapc16 (CASCAS_R01821, A0A7K8N3S7), Fbxo43 (CASCAS_R12104, A0A7K8N3S9), Dcaf13 (CASCAS_R10823, A0A7K8N3Z6), Asb4 (CASCAS_R02177, A0A7K8N3Z7), Rnf138 (CASCAS_R10827, A0A7K8N4E7), Cul4b (CASCAS_R00613, A0A7K8N4T2), Mylip (CASCAS_R09248, A0A7K8N5E0), Fbxo32 (CASCAS_R05363, A0A7K8N5R2), Rnf182_0 (CASCAS_R09499, A0A7K8N663), Klhl25 (CASCAS_R01967, A0A7K8N6P0), Fbxo5 (CASCAS_R03643, A0A7K8N7F7), Siah1 (CASCAS_R13819, A0A7K8N7S5), Rnf2 (CASCAS_R10209, A0A7K8N7V6), Tulp4 (CASCAS_R13725, A0A7K8N842), Klhl3 (CASCAS_R13138, A0A7K8N888), Cul2 (CASCAS_R00980, A0A7K8N8C3), Rnf146 (CASCAS_R06667, A0A7K8N8H0), Rnf43 (CASCAS_R02034, A0A7K8N8K2), Dtx2 (CASCAS_R02046, A0A7K8N8K9), Ttc3 (CASCAS_R05273, A0A7K8N953), Ltn1_1 (CASCAS_R12014, A0A7K8N995), Ltn1_0 (CASCAS_R12013, A0A7K8N9I1), Rnf152 (CASCAS_R01257, A0A7K8NA92), Nedd4l (CASCAS_R02443, A0A7K8NAV2), Socs6 (CASCAS_R09340, A0A7K8NB12), Asb7 (CASCAS_R13648, A0A7K8NBD7), Smurf1 (CASCAS_R04984, A0A7K8NBW6), Dtx1 (CASCAS_R10505, A0A7K8NCL6), Klhl22 (CASCAS_R10532, A0A7K8NCV6), March11 (CASCAS_R06935, A0A7K8ND53), Wsb2 (CASCAS_R10494, A0A7K8NDB7), Rnf185 (CASCAS_R10518, A0A7K8NDQ1), Asb14 (CASCAS_R09333, A0A7K8NE14), Asb15 (CASCAS_R03874, A0A7K8NEU1), Cbll1 (CASCAS_R12456, A0A7K8NEY4), Rnf114 (CASCAS_R03777, A0A7K8NF14), Prkn (CASCAS_R09724, A0A7K8NF40), Asb12 (CASCAS_R03398, A0A7K8NF55), Socs4 (CASCAS_R00843, A0A7K8NFI7), Rnf20 (CASCAS_R02774, A0A7K8NGH2), Cul4a (CASCAS_R11029, A0A7K8NGS7), Tiparp (CASCAS_R02576, A0A7K8NGV7), Znrf3 (CASCAS_R05194, A0A7K8NGY3), Klhl36 (CASCAS_R09428, A0A7K8NH54), Fbxo25 (CASCAS_R14237, A0A7K8NHK5), Sh3rf3 (CASCAS_R10925, A0A7K8NHW7), Spsb1 (CASCAS_R06429, A0A7K8NID7), Ube4b (CASCAS_R06402, A0A7K8NIF0), Mib2 (CASCAS_R02551, A0A7K8NIP1), Cul1 (CASCAS_R14336, A0A7K8NJD0), Rad18 (CASCAS_R02742, A0A7K8NKJ3), Asb2 (CASCAS_R13963, A0A7K8NL85), Wsb1 (CASCAS_R01209, A0A7K8NLV4), Fbxo31 (CASCAS_R09555, A0A7K8NMJ7), Rnf166 (CASCAS_R09560, A0A7K8NMK3), Siah2 (CASCAS_R13946, A0A7K8NMR5), Wwp2 (CASCAS_R08330, A0A7K8NMY9), Socs5 (CASCAS_R14301, A0A7K8NN18), Asb13 (CASCAS_R12543, A0A7K8NN57), Klhl15 (CASCAS_R01550, A0A7K8NN99), Cbl (CASCAS_R08506, A0A7K8NNY3), Uhrf1 (CASCAS_R06794, A0A7K8NQ51), Cish (CASCAS_R04195, A0A7K8NQC0), Uba6 (CASCAS_R06750, A0A7K8NQP2), Asb1 (CASCAS_R07261, A0A7K8NRG8), Klhl17 (CASCAS_R14241, A0A7K8NRL2), Dtx3l_0 (CASCAS_R05662, A0A7K8NRR3), Uhrf2 (CASCAS_R04182, A0A7K8NRY3), Prpf19 (CASCAS_R06965, A0A7K8NSM3), Ddb1 (CASCAS_R06967, A0A7K8NSS5), Ube4a (CASCAS_R09801, A0A7K8NU02), Spop (CASCAS_R11169, A0A7K8NU33), Socs7 (CASCAS_R01525, A0A7K8NU65), Dtx4 (CASCAS_R08153, A0A7K8NUR0), Rbck1 (CASCAS_R04366, A0A7K8NUU9), Kctd21 (CASCAS_R11522, A0A7K8NUV8), Dtx3l_1 (CASCAS_R12616, A0A7K8NUX7), Asb10 (CASCAS_R04085, A0A7K8NV49), Rnf182_1 (CASCAS_R01485, A0A7K8NVE8), Neurl2 (CASCAS_R09880, A0A7K8NVW8), Socs3 (CASCAS_R08541, A0A7K8NXD9)
